7-cyano-7-deazaguanine biosynthesis in Albibacterium bauzanense

Class: Purine metabolism. Proteins placed by automatic annotation (unreviewed entries).

Member: 6-carboxytetrahydropterin synthase (EC 4.1.2.50). Genes: C8N28_1588 (A0A4V2PXQ5)
  7,8-dihydroneopterin 3'-triphosphate + H2O = 6-carboxy-5,6,7,8-tetrahydropterin + triphosphate + acetaldehyde + 2 H(+) [RHEA:27966]
Member: 7-carboxy-7-deazaguanine synthase (EC 4.3.99.3). Genes: queE (C8N28_2436, A0A4R1LR46)
  6-carboxy-5,6,7,8-tetrahydropterin + H(+) = 7-carboxy-7-carbaguanine + NH4(+) [RHEA:27974]
